Protoporphyrin-IX biosynthesis in Fimbriimonas ginsengisoli Gsoil 348

Class: Porphyrin-containing compound metabolism. Proteins placed by automatic annotation (unreviewed entries).

Sub-pathway: 5-aminolevulinate from L-glutamyl-tRNA(Glu)
Step 1 of 2: glutamyl-tRNA reductase (EC 1.2.1.70). Genes: hemA (OP10G_0935, A0A068NL43)
  (S)-4-amino-5-oxopentanoate + tRNA(Glu) + NADP(+) = L-glutamyl-tRNA(Glu) + NADPH + H(+) [RHEA:12344]
Step 2 of 2: glutamate-1-semialdehyde 2,1-aminomutase (EC 5.4.3.8). Genes: hemL (OP10G_0940, A0A068NL49)
  (S)-4-amino-5-oxopentanoate = 5-aminolevulinate [RHEA:14265]

Sub-pathway: coproporphyrinogen-III from 5-aminolevulinate
Step 1 of 4: porphobilinogen synthase (EC 4.2.1.24). Genes: OP10G_0938 (A0A068NLE4)
  2 5-aminolevulinate = porphobilinogen + 2 H2O + H(+) [RHEA:24064]
Step 4 of 4: uroporphyrinogen decarboxylase (EC 4.1.1.37). Genes: hemE (OP10G_0941, A0A068NRR5)
  uroporphyrinogen III + 4 H(+) = coproporphyrinogen III + 4 CO2 [RHEA:19865]
